Target: CDCA4
Organism: Homo sapiens
Evidence: text mining, prediction, high-throughput screens or automatic expansion of pathway diagrams; not curated as such by hand
Identifier: Q9BXL8
Protein name: Cell division cycle-associated protein 4

Text-mined or predicted regulation:
E2F3 (Transcription factor E2F3) induces transcription of CDCA4 [GEREDB, TFactS, DoRothEA confidence D; PMID 16984923]
Transcription factors without a cited paper, each regulates transcription of CDCA4: CTCF [ARACNe-GTEx, PAZAR, DoRothEA confidence D]; EGR1, ETS1, FOS, GATA2, GATA3, MITF, PRDM14, TFAP2C [PAZAR, DoRothEA confidence D]; KLF6, NFYB [ReMap, DoRothEA confidence D]